# Galactose metabolism - Siccibacter colletis
KEGG pathway scol00052
Organism: Siccibacter colletis (Prokaryotes > Bacteria > Enterobacteria > Siccibacter)
Derived from the reference map by orthology, which does not show that the pathway is active here.
Class: Metabolism > Carbohydrate metabolism

Galactose degradation, Leloir pathway, galactose => alpha-D-glucose-1P (module M00632, complete in this genome)
1. D-Galactose <=> alpha-D-Galactose (R10619, EC 5.1.3.3). Catalysed by aldose 1-epimerase: galM (KFZ77_05830).
2. alpha-D-Galactose => alpha-D-Galactose 1-phosphate. ATP + alpha-D-Galactose <=> ADP + alpha-D-Galactose 1-phosphate (R01092, EC 2.7.1.6). Catalysed by galactokinase: galK (KFZ77_05835).
3. alpha-D-Galactose 1-phosphate + UDP-glucose <=> UDP-alpha-D-galactose + D-Glucose 1-phosphate. UDP-glucose + alpha-D-Galactose 1-phosphate <=> D-Glucose 1-phosphate + UDP-alpha-D-galactose (R00955, EC 2.7.7.12). Catalysed by UDPglucose--hexose-1-phosphate uridylyltransferase: galT (KFZ77_05840).
4. UDP-alpha-D-galactose <=> UDP-glucose. UDP-glucose <=> UDP-alpha-D-galactose (R00291, EC 5.1.3.2). Catalysed by UDP-glucose 4-epimerase: galE (KFZ77_05845).

Galactonate degradation, De Ley-Doudoroff pathway, galactonate => glycerate-3P (module M00552, complete in this genome)
1. D-Galactonate => 2-Dehydro-3-deoxy-D-galactonate. D-Galactonate <=> 2-Dehydro-3-deoxy-D-galactonate + H2O (R03033, EC 4.2.1.6). Catalysed by galactonate dehydratase: dgoD (KFZ77_00045).
2. 2-Dehydro-3-deoxy-D-galactonate => 2-Dehydro-3-deoxy-6-phospho-D-galactonate. ATP + 2-Dehydro-3-deoxy-D-galactonate <=> ADP + 2-Dehydro-3-deoxy-6-phospho-D-galactonate (R03387, EC 2.7.1.58). Catalysed by 2-dehydro-3-deoxygalactonokinase: KFZ77_00035.
3. 2-Dehydro-3-deoxy-6-phospho-D-galactonate => D-Glyceraldehyde 3-phosphate. 2-Dehydro-3-deoxy-6-phospho-D-galactonate <=> Pyruvate + D-Glyceraldehyde 3-phosphate (R01064, EC 4.1.2.21). Catalysed by 2-dehydro-3-deoxyphosphogalactonate aldolase: KFZ77_00040.
4. D-Glyceraldehyde 3-phosphate => 3-Phospho-D-glyceroyl phosphate. D-Glyceraldehyde 3-phosphate + Orthophosphate + NAD+ <=> 3-Phospho-D-glyceroyl phosphate + NADH + H+ (R01061, EC 1.2.1.12). Catalysed by glyceraldehyde 3-phosphate dehydrogenase (phosphorylating): gapA (KFZ77_07765).
5. 3-Phospho-D-glyceroyl phosphate => 3-Phospho-D-glycerate. ATP + 3-Phospho-D-glycerate <=> ADP + 3-Phospho-D-glyceroyl phosphate (R01512, EC 2.7.2.3). Catalysed by phosphoglycerate kinase: pgk (KFZ77_16240).

Further reactions
  D-Tagatose 6-phosphate <=> D-Tagatose 1,6-bisphosphate. D-Tagatose 6-phosphate + ATP <=> D-Tagatose 1,6-bisphosphate + ADP (R03236, EC 2.7.1.11). Catalysed by 6-phosphofructokinase 1: pfkA (KFZ77_18310); 6-phosphofructokinase 2: pfkB (KFZ77_07935).
  D-Tagatose 1,6-bisphosphate <=> Glycerone phosphate + D-Glyceraldehyde 3-phosphate (R01069, EC 4.1.2.40). Catalysed by tagatose 1,6-diphosphate aldolase GatY/KbaY: KFZ77_08705; D-tagatose-1,6-bisphosphate aldolase subunit GatZ/KbaZ: gatZ (KFZ77_08680).
  D-Tagatose 6-phosphate <=> D-Tagatose 1,6-bisphosphate. CTP + D-Tagatose 6-phosphate <=> CDP + D-Tagatose 1,6-bisphosphate (R03237, EC 2.7.1.11). Catalysed by 6-phosphofructokinase 1: pfkA; 6-phosphofructokinase 2: pfkB.
  D-Tagatose 6-phosphate <=> D-Tagatose 1,6-bisphosphate. UTP + D-Tagatose 6-phosphate <=> UDP + D-Tagatose 1,6-bisphosphate (R03238, EC 2.7.1.11). Catalysed by 6-phosphofructokinase 1: pfkA; 6-phosphofructokinase 2: pfkB.
  D-Tagatose 6-phosphate <=> D-Tagatose 1,6-bisphosphate. ITP + D-Tagatose 6-phosphate <=> IDP + D-Tagatose 1,6-bisphosphate (R03239, EC 2.7.1.11). Catalysed by 6-phosphofructokinase 1: pfkA; 6-phosphofructokinase 2: pfkB.
  Galactitol => Galactitol 1-phosphate. Galactitol + Protein N(pi)-phospho-L-histidine <=> Galactitol 1-phosphate + Protein histidine (R05570, EC 2.7.1.200). Catalysed by galactitol PTS system EIIA component: gatA (KFZ77_08685); galactitol PTS system EIIB component: gatB (KFZ77_08690); galactitol PTS system EIIC component: KFZ77_08695.
  Galactitol 1-phosphate => D-Tagatose 6-phosphate. Galactitol 1-phosphate + NAD+ <=> D-Tagatose 6-phosphate + NADH + H+ (R05571, EC 1.1.1.251). Catalysed by galactitol-1-phosphate 5-dehydrogenase: gatD (KFZ77_08700).
  D-Galactose <=> D-Tagatose (R13545, EC 5.3.1.4). Catalysed by L-arabinose isomerase: araA (KFZ77_03360).
  Lactose => alpha-D-Glucose + D-Galactose. Lactose + H2O <=> alpha-D-Glucose + D-Galactose (R01678, EC 3.2.1.23). Catalysed by beta-galactosidase: KFZ77_04715.
  alpha-D-Glucose <=> alpha-D-Glucose 6-phosphate. ATP + alpha-D-Glucose <=> ADP + alpha-D-Glucose 6-phosphate (R01786, EC 2.7.1.2). Catalysed by glucokinase: glk (KFZ77_13850).
  Galactan => D-Galactose. Galactan + H2O <=> D-Galactose + Galactan (R01105, EC 3.2.1.23). Catalysed by beta-galactosidase: KFZ77_04715.
  alpha-D-Galactosyl-(1->3)-1D-myo-inositol <=> D-Galactose + myo-Inositol. alpha-D-Galactosyl-(1->3)-1D-myo-inositol + H2O <=> myo-Inositol + D-Galactose (R01194, EC 3.2.1.22). Catalysed by alpha-galactosidase: KFZ77_00415.
  Raffinose => Sucrose. Raffinose + H2O <=> D-Galactose + Sucrose (R01103, EC 3.2.1.22). Catalysed by alpha-galactosidase: KFZ77_00415.
  Sucrose => D-Glucose + D-Fructose. Sucrose + H2O <=> D-Fructose + D-Glucose (R00801, EC 3.2.1.20). Catalysed by alpha-glucosidase: malZ (KFZ77_04420), KFZ77_05325, KFZ77_06180.
  Melibiose => D-Galactose + D-Glucose. Melibiose + H2O <=> D-Galactose + D-Glucose (R01101, EC 3.2.1.22). Catalysed by alpha-galactosidase: KFZ77_00415.
  Stachyose => D-Galactose + Raffinose. Stachyose + H2O <=> Raffinose + D-Galactose (R03634, EC 3.2.1.22). Catalysed by alpha-galactosidase: KFZ77_00415.
  D-Gal alpha 1->6D-Gal alpha 1->6D-Glucose => Melibiose + D-Galactose. D-Gal alpha 1->6D-Gal alpha 1->6D-Glucose + H2O <=> D-Galactose + Melibiose (R05549, EC 3.2.1.22). Catalysed by alpha-galactosidase: KFZ77_00415.
  D-Glucose 1-phosphate <=> UDP-glucose. UTP + D-Glucose 1-phosphate <=> Diphosphate + UDP-glucose (R00289, EC 2.7.7.9). Catalysed by UTP--glucose-1-phosphate uridylyltransferase: galU (KFZ77_10855), galF (KFZ77_12730).
  D-Glucose 1-phosphate <=> alpha-D-Glucose 6-phosphate (R00959, EC 5.4.2.2). Catalysed by phosphoglucomutase: pgm (KFZ77_05585).
  3-beta-D-Galactosyl-sn-glycerol <=> Glycerol + D-Galactose. 3-beta-D-Galactosyl-sn-glycerol + H2O <=> D-Galactose + Glycerol (R01104, EC 3.2.1.22). Catalysed by alpha-galactosidase: KFZ77_00415.
  Epimelibiose <=> D-Mannose + D-Galactose. Epimelibiose + H2O <=> D-Mannose + D-Galactose (R01329, EC 3.2.1.22). Catalysed by alpha-galactosidase: KFZ77_00415.
  Melibiitol <=> D-Sorbitol + D-Galactose. Melibiitol + H2O <=> D-Sorbitol + D-Galactose (R02926, EC 3.2.1.22). Catalysed by alpha-galactosidase: KFZ77_00415.

Modules complete in this genome
  Galactonate degradation, De Ley-Doudoroff pathway, galactonate => glycerate-3P (M00552)
  Galactose degradation, Leloir pathway, galactose => alpha-D-glucose-1P (M00632)
  UDP-Gal biosynthesis, Gal => UDP-Gal (M00554)
